A KEGG organism pathway
Organism: Hydrogenimonas sp. MAG (Prokaryotes > Bacteria > Campylobacterota > Hydrogenimonas)
Genes are placed on KEGG's reference pathway by orthology. The organism may not use every step.

Reactions:
- L-Tyrosine <=> 3-(4-Hydroxyphenyl)pyruvate. L-Tyrosine + 2-Oxoglutarate <=> 3-(4-Hydroxyphenyl)pyruvate + L-Glutamate (R00734, EC 2.6.1.1, 2.6.1.9). Catalysed by aspartate aminotransferase: NNO_0816; histidinol-phosphate aminotransferase: NNO_1779.
- Prephenate => 3-(4-Hydroxyphenyl)pyruvate. Prephenate + NAD+ <=> 3-(4-Hydroxyphenyl)pyruvate + CO2 + NADH + H+ (R01728, EC 1.3.1.12). Catalysed by prephenate dehydrogenase: NNO_1758.

The pathway described above: Novobiocin biosynthesis - Hydrogenimonas sp. MAG
KEGG pathway hyo00401
Class: Metabolism > Biosynthesis of other secondary metabolites
